Pathway: Peptidoglycan biosynthesis - Providencia zhijiangensis
KEGG pathway pzj00550
Organism: Providencia zhijiangensis (Prokaryotes > Bacteria > Enterobacteria > Providencia)
Genes are placed on KEGG's reference pathway by orthology. The organism may not use every step.
Only part of this genome's gene assignments is listed here.
Class: Metabolism > Glycan biosynthesis and metabolism

[Reactions]
- UDP-N-acetyl-alpha-D-glucosamine => UDP-N-acetyl-3-(1-carboxyvinyl)-D-glucosamine. Phosphoenolpyruvate + UDP-N-acetyl-alpha-D-glucosamine <=> UDP-N-acetyl-3-(1-carboxyvinyl)-D-glucosamine + Orthophosphate (R00660, EC 2.5.1.7). Catalysed by UDP-N-acetylglucosamine 1-carboxyvinyltransferase: murA (QS795_014475).
- UDP-N-acetyl-3-(1-carboxyvinyl)-D-glucosamine => UDP-N-acetylmuramate. UDP-N-acetylmuramate + NAD+ <=> UDP-N-acetyl-3-(1-carboxyvinyl)-D-glucosamine + NADH + H+ (R03191, EC 1.3.1.98). Catalysed by UDP-N-acetylmuramate dehydrogenase: murB (QS795_016740).
- UDP-N-acetylmuramate => UDP-N-acetylmuramoyl-L-alanine. ATP + UDP-N-acetylmuramate + L-Alanine <=> ADP + Orthophosphate + UDP-N-acetylmuramoyl-L-alanine (R03193, EC 6.3.2.8). Catalysed by UDP-N-acetylmuramate--alanine ligase: murC (QS795_012375).
- UDP-N-acetylmuramoyl-L-alanine => UDP-N-acetylmuramoyl-L-alanyl-D-glutamate. ATP + UDP-N-acetylmuramoyl-L-alanine + D-Glutamate <=> ADP + Orthophosphate + UDP-N-acetylmuramoyl-L-alanyl-D-glutamate (R02783, EC 6.3.2.9). Catalysed by UDP-N-acetylmuramoylalanine--D-glutamate ligase: murD (QS795_012390).
- UDP-N-acetylmuramoyl-L-alanyl-gamma-D-glutamyl-L-lysine + D-Alanyl-D-alanine => UDPMurNAc(oyl-L-Ala-D-gamma-Glu-L-Lys-D-Ala-D-Ala). ATP + UDP-N-acetylmuramoyl-L-alanyl-gamma-D-glutamyl-L-lysine + D-Alanyl-D-alanine <=> ADP + Orthophosphate + UDPMurNAc(oyl-L-Ala-D-gamma-Glu-L-Lys-D-Ala-D-Ala) (R04573, EC 6.3.2.10). Catalysed by UDP-N-acetylmuramoyl-tripeptide--D-alanyl-D-alanine ligase: murF (QS795_012400).
- UDPMurNAc(oyl-L-Ala-D-gamma-Glu-L-Lys-D-Ala-D-Ala) + di-trans,poly-cis-Undecaprenyl phosphate => MurAc(oyl-L-Ala-D-gamma-Glu-L-Lys-D-Ala-D-Ala)-diphospho-undecaprenol. UDPMurNAc(oyl-L-Ala-D-gamma-Glu-L-Lys-D-Ala-D-Ala) + di-trans,poly-cis-Undecaprenyl phosphate <=> UMP + MurAc(oyl-L-Ala-D-gamma-Glu-L-Lys-D-Ala-D-Ala)-diphospho-undecaprenol (R05629, EC 2.7.8.13). Catalysed by phospho-N-acetylmuramoyl-pentapeptide-transferase: mraY (QS795_012395).
- MurAc(oyl-L-Ala-D-gamma-Glu-L-Lys-D-Ala-D-Ala)-diphospho-undecaprenol => Undecaprenyl-diphospho-N-acetylmuramoyl-(N-acetylglucosamine)-L-alanyl-gamma-D-glutamyl-L-lysyl-D-alanyl-D-alanine. MurAc(oyl-L-Ala-D-gamma-Glu-L-Lys-D-Ala-D-Ala)-diphospho-undecaprenol + UDP-N-acetyl-alpha-D-glucosamine <=> Undecaprenyl-diphospho-N-acetylmuramoyl-(N-acetylglucosamine)-L-alanyl-gamma-D-glutamyl-L-lysyl-D-alanyl-D-alanine + UDP (R05662, EC 2.4.1.227). Catalysed by UDP-N-acetylglucosamine--N-acetylmuramyl-(pentapeptide) pyrophosphoryl-undecaprenol N-acetylglucosamine transferase: murG (QS795_012380).
- UDP-N-acetylmuramoyl-L-alanyl-D-glutamate => UDP-N-acetylmuramoyl-L-alanyl-gamma-D-glutamyl-meso-2,6-diaminopimelate. ATP + UDP-N-acetylmuramoyl-L-alanyl-D-glutamate + meso-2,6-Diaminoheptanedioate <=> ADP + Orthophosphate + UDP-N-acetylmuramoyl-L-alanyl-gamma-D-glutamyl-meso-2,6-diaminopimelate (R02788, EC 6.3.2.13). Catalysed by UDP-N-acetylmuramoyl-L-alanyl-D-glutamate--2,6-diaminopimelate ligase: murE (QS795_012405).
- UDP-N-acetylmuramoyl-L-alanyl-gamma-D-glutamyl-meso-2,6-diaminopimelate + D-Alanyl-D-alanine => UDP-N-acetylmuramoyl-L-alanyl-D-glutamyl-6-carboxy-L-lysyl-D-alanyl-D-alanine. ATP + UDP-N-acetylmuramoyl-L-alanyl-gamma-D-glutamyl-meso-2,6-diaminopimelate + D-Alanyl-D-alanine <=> ADP + Orthophosphate + UDP-N-acetylmuramoyl-L-alanyl-D-glutamyl-6-carboxy-L-lysyl-D-alanyl-D-alanine (R04617, EC 6.3.2.10). Catalysed by UDP-N-acetylmuramoyl-tripeptide--D-alanyl-D-alanine ligase: murF.
- UDP-N-acetylmuramoyl-L-alanyl-D-glutamyl-6-carboxy-L-lysyl-D-alanyl-D-alanine + di-trans,poly-cis-Undecaprenyl phosphate => Undecaprenyl-diphospho-N-acetylmuramoyl-L-alanyl-D-glutamyl-meso-2,6-diaminopimeloyl-D-alanyl-D-alanine. UDP-N-acetylmuramoyl-L-alanyl-D-glutamyl-6-carboxy-L-lysyl-D-alanyl-D-alanine + di-trans,poly-cis-Undecaprenyl phosphate <=> UMP + Undecaprenyl-diphospho-N-acetylmuramoyl-L-alanyl-D-glutamyl-meso-2,6-diaminopimeloyl-D-alanyl-D-alanine (R05630, EC 2.7.8.13). Catalysed by phospho-N-acetylmuramoyl-pentapeptide-transferase: mraY.
- Undecaprenyl-diphospho-N-acetylmuramoyl-L-alanyl-D-glutamyl-meso-2,6-diaminopimeloyl-D-alanyl-D-alanine => Undecaprenyl-diphospho-N-acetylmuramoyl-(N-acetylglucosamine)-L-alanyl-D-glutamyl-meso-2,6-diaminopimeloyl-D-alanyl-D-alanine. Undecaprenyl-diphospho-N-acetylmuramoyl-L-alanyl-D-glutamyl-meso-2,6-diaminopimeloyl-D-alanyl-D-alanine + UDP-N-acetyl-alpha-D-glucosamine <=> Undecaprenyl-diphospho-N-acetylmuramoyl-(N-acetylglucosamine)-L-alanyl-D-glutamyl-meso-2,6-diaminopimeloyl-D-alanyl-D-alanine + UDP (R05032, EC 2.4.1.227). Catalysed by UDP-N-acetylglucosamine--N-acetylmuramyl-(pentapeptide) pyrophosphoryl-undecaprenol N-acetylglucosamine transferase: murG.
- UDP-N-acetyl-3-(1-carboxyvinyl)-D-glucosamine => UDP-N-acetylmuramate. UDP-N-acetylmuramate + NADP+ <=> UDP-N-acetyl-3-(1-carboxyvinyl)-D-glucosamine + NADPH + H+ (R03192, EC 1.3.1.98). Catalysed by UDP-N-acetylmuramate dehydrogenase: murB.
- D-Alanine <=> D-Alanyl-D-alanine. ATP + 2 D-Alanine <=> ADP + Orthophosphate + D-Alanyl-D-alanine (R01150, EC 6.3.2.4). Catalysed by D-alanine-D-alanine ligase: ddlA (QS795_008225), QS795_012370.
- trans,trans-Farnesyl diphosphate => di-trans,poly-cis-Undecaprenyl diphosphate. trans,trans-Farnesyl diphosphate + 8 Isopentenyl diphosphate <=> di-trans,poly-cis-Undecaprenyl diphosphate + 8 Diphosphate (R06447, EC 2.5.1.31). Catalysed by undecaprenyl diphosphate synthase: uppS (QS795_013685).
- di-trans,poly-cis-Undecaprenyl diphosphate => di-trans,poly-cis-Undecaprenyl phosphate. di-trans,poly-cis-Undecaprenyl diphosphate + H2O <=> di-trans,poly-cis-Undecaprenyl phosphate + Orthophosphate (R05627, EC 3.6.1.27). Catalysed by undecaprenyl-diphosphatase: ybjG (QS795_005240).

[Other genes on the map]
- ftsI (QS795_012410): cell division protein FtsI (penicillin-binding protein 3) [K03587; EC 3.4.16.4]
- ftsW (QS795_012385): peptidoglycan glycosyltransferase [K03588; EC 2.4.99.28]
- mtgA (QS795_014415): peptidoglycan glycosyltransferase [K03814; EC 2.4.99.28]
- mrcB (QS795_013150): penicillin-binding protein 1B [K05365; EC 2.4.99.28, 3.4.16.4]
- mrcA (QS795_000395): penicillin-binding protein 1A [K05366; EC 2.4.99.28, 3.4.16.4]
- pbpC (QS795_011435): penicillin-binding protein 1C [K05367; EC 2.4.99.28]
- mrdA (QS795_004375): penicillin-binding protein 2 [K05515; EC 3.4.16.4]
- mrdB (QS795_004370): peptidoglycan glycosyltransferase [K05837; EC 2.4.99.28]
- dacA (QS795_004360): D-alanyl-D-alanine carboxypeptidase DacA [K07258; EC 3.4.16.4]
